Pathway: Teichoic acid biosynthesis - Staphylococcus muscae
KEGG pathway smus00552
Organism: Staphylococcus muscae (Prokaryotes > Bacteria > Bacilli > Staphylococcus)
Genes are placed on KEGG's reference pathway by orthology. The organism may not use every step.
Only part of this genome's gene assignments is listed here.
Class: Metabolism > Glycan biosynthesis and metabolism

Reactions:
  di-trans,poly-cis-Undecaprenyl diphosphate => di-trans,poly-cis-Undecaprenyl phosphate. di-trans,poly-cis-Undecaprenyl diphosphate + H2O <=> di-trans,poly-cis-Undecaprenyl phosphate + Orthophosphate (R05627, EC 3.6.1.27). Catalysed by undecaprenyl-diphosphatase: C7J88_08865.
  UDP-N-acetyl-D-glucosamine + di-trans,poly-cis-Undecaprenyl phosphate => N-Acetyl-alpha-D-glucosaminyl-diphospho-ditrans,octacis-undecaprenol. UDP-N-acetyl-D-glucosamine + di-trans,poly-cis-Undecaprenyl phosphate <=> N-Acetyl-alpha-D-glucosaminyl-diphospho-ditrans,octacis-undecaprenol + UMP (R12859, EC 2.7.8.33). Catalysed by UDP-GlcNAc:undecaprenyl-phosphate/decaprenyl-phosphate GlcNAc-1-phosphate transferase: C7J88_09150.
  N-Acetyl-alpha-D-glucosaminyl-diphospho-ditrans,octacis-undecaprenol + UDP-N-acetyl-D-mannosamine => N-Acetyl-beta-D-mannosaminyl-(1->4)-N-acetyl-alpha-D-glucosaminyl-diphospho-ditrans,octacis-undecaprenol. UDP-N-acetyl-D-mannosamine + N-Acetyl-alpha-D-glucosaminyl-diphospho-ditrans,octacis-undecaprenol <=> N-Acetyl-beta-D-mannosaminyl-(1->4)-N-acetyl-alpha-D-glucosaminyl-diphospho-ditrans,octacis-undecaprenol + UDP (R06129, EC 2.4.1.187). Catalysed by N-acetylglucosaminyldiphosphoundecaprenol N-acetyl-beta-D-mannosaminyltransferase: C7J88_08645.
  N-Acetyl-beta-D-mannosaminyl-(1->4)-N-acetyl-alpha-D-glucosaminyl-diphospho-ditrans,octacis-undecaprenol + CDP-glycerol => 4-O-[(2R)-1-Glycerophospho]-N-acetyl-beta-D-mannosaminyl-(1->4)-N-acetyl-alpha-D-glucosaminyl-diphospho-ditrans,octacis-undecaprenol. CDP-glycerol + N-Acetyl-beta-D-mannosaminyl-(1->4)-N-acetyl-alpha-D-glucosaminyl-diphospho-ditrans,octacis-undecaprenol <=> CMP + 4-O-[(2R)-1-Glycerophospho]-N-acetyl-beta-D-mannosaminyl-(1->4)-N-acetyl-alpha-D-glucosaminyl-diphospho-ditrans,octacis-undecaprenol (R12860, EC 2.7.8.44). Catalysed by teichoic acid glycerol-phosphate primase: C7J88_08660.
  CDP-glycerol + 4-O-[(2R)-1-Glycerophospho]-N-acetyl-beta-D-mannosaminyl-(1->4)-N-acetyl-alpha-D-glucosaminyl-diphospho-ditrans,octacis-undecaprenol => PolyGroP-WTA. n CDP-glycerol + 4-O-[(2R)-1-Glycerophospho]-N-acetyl-beta-D-mannosaminyl-(1->4)-N-acetyl-alpha-D-glucosaminyl-diphospho-ditrans,octacis-undecaprenol <=> n CMP + PolyGroP-WTA (R12861, EC 2.7.8.12). Catalysed by CDP-glycerol glycerophosphotransferase: C7J88_08905.
  (GlcNAc)1 (Gro)2 (ManNAc)1 (Rib-ol)1 (*)1 (P)3 (PP-Und)1 + UDP-N-acetyl-D-glucosamine => beta-O-GlcNAcylated WTA. n UDP-N-acetyl-D-glucosamine + G13173 <=> n UDP + beta-O-GlcNAcylated WTA (R12872, EC 2.4.1.355). Catalysed by poly(ribitol-phosphate) beta-N-acetylglucosaminyltransferase: C7J88_04410.
  UDP-D-glucose + 1,2-Diacyl-sn-glycerol => beta-Glc-DAG. UDP-D-glucose + 1,2-Diacyl-sn-glycerol <=> UDP + beta-Glc-DAG (R12898, EC 2.4.1.315). Catalysed by processive 1,2-diacylglycerol beta-glucosyltransferase: C7J88_10305.
  UDP-D-glucose + beta-Glc-DAG => Glc2-DAG. UDP-D-glucose + beta-Glc-DAG <=> UDP + Glc2-DAG (R12899, EC 2.4.1.315). Catalysed by processive 1,2-diacylglycerol beta-glucosyltransferase: C7J88_10305.
  Phosphatidylglycerol + Glc2-DAG => GroP-Glc2DAG. Phosphatidylglycerol + Glc2-DAG <=> 1,2-Diacyl-sn-glycerol + GroP-Glc2DAG (R12900, EC 2.7.8.20). Catalysed by lipoteichoic acid synthase: C7J88_09015.
  Phosphatidylglycerol + GroP-Glc2DAG => Polyglycerolphosphate lipoteichoic acid. n Phosphatidylglycerol + GroP-Glc2DAG <=> n 1,2-Diacyl-sn-glycerol + Polyglycerolphosphate lipoteichoic acid (R12901). Catalysed by lipoteichoic acid synthase: C7J88_09015.
  Phosphatidylglycerol + GroP-Gal-Glc-DAG => Polyglycerolphosphate lipoteichoic acid. n Phosphatidylglycerol + GroP-Gal-Glc-DAG <=> n 1,2-Diacyl-sn-glycerol + Polyglycerolphosphate lipoteichoic acid (R12813). Catalysed by lipoteichoic acid synthase: C7J88_09015.
